2786956.3 (emmamglass/ProbioticsAndWomensHealth): Riboflavin metabolism
Organism: Phocaeicola faecalis
10 reactions and 12 genes.
The model file names no subsystems; reactions are grouped by the subsystem or pathway that their identifiers have in BiGG, VMH, KEGG or MetaCyc, so a group may be only a fragment of its pathway.
Gene identifiers with a prefix, such as hbo:Hbor_10110, appear to be sequence matches in KEGG and can belong to other species.

- 5-Amino-6--5-phosphoribitylaminouracil + H2O -> 4--1-D-Ribitylamino-5-aminouracil + Phosphate in the cytosol. 5-amino-6-(5-phosphoribitylamino)uracil phosphatase (EC 3.1.3.-, 3.1.3.104), encoded by hbo:Hbor_10110 or bths:CNY62_08055 or bvu:BVU_3160 or erm:EYR00_04730 or vig:BKP57_17365.
- 4--1-D-Ribitylamino-5-aminouracil + 3-4-dihydroxy-2-butanone4-phosphate -> 6-7-Dimethyl-8--1-D-ribityllumazine + 2 H2O + Phosphate + H+ in the cytosol. 5-amino-6-(D-ribitylamino)uracil butanedionetransferase (EC 2.5.1.78), encoded by bdo:EL88_06090.
- H+ + 2 6-7-Dimethyl-8--1-D-ribityllumazine -> Riboflavin + 4--1-D-Ribitylamino-5-aminouracil in the cytosol. 6,7-Dimethyl-8-(1-D-ribityl)lumazine:6,7-dimethyl-8-(1-D-ribityl) (EC 2.5.1.9), encoded by bvu:BVU_2721.
- ATP + Riboflavin <-> ADP + FMN in the cytosol. ATP:riboflavin 5'-phosphotransferase (EC 2.7.1.26), encoded by bvu:BVU_1300 or sbr:SY1_23010.
- H2O + FMN -> Riboflavin + Phosphate + H+ in the cytosol. Fmn Hydrolase (EC 3.1.3.-, 3.1.3.102, 3.1.3.2), encoded by hbo:Hbor_10110 or bths:CNY62_08055 or gps:C427_4072 or erm:EYR00_04730.
- ATP + FMN -> FAD + PPi in the cytosol. ATP:FMN adenylyltransferase (EC 2.7.7.2), encoded by bvu:BVU_1300 or sbr:SY1_23010.
- D-Ribulose5-phosphate -> 3-4-dihydroxy-2-butanone4-phosphate + Formate + H+ in the cytosol. 3,4-Dihydroxy-2-butanone 4-phosphate synthase (EC 4.1.99.12), encoded by bvu:BVU_0143.
- 3 H2O + GTP -> 2,5-Diamino-6-(5'-phosphoribosylamino)-4-pyrimidineone + PPi + Formate + 3 H+ in the cytosol. GTP 7,8-8,9-dihydrolase (diphosphate-forming) (EC 3.5.4.25), encoded by bvu:BVU_0143.
- H2O + H+ + 2,5-Diamino-6-(5'-phosphoribosylamino)-4-pyrimidineone -> 5-Amino-6--5-phosphoribosylaminouracil + NH3 in the cytosol. 2,5-Diamino-6-hydroxy-4-(5-phosphoribosylamino)-pyrimidine 2-aminohydrolase (EC 3.5.4.26), encoded by bdo:EL88_23805.
- NADP + 5-Amino-6--5-phosphoribitylaminouracil <-> NADPH + H+ + 5-Amino-6--5-phosphoribosylaminouracil in the cytosol. 5-Amino-6-(5-Phosphoribitylamino)Uracil:Nadp+ 1'-Oxidoreductase (EC 1.1.1.193), encoded by bdo:EL88_23805.

Genes: hbo:Hbor_10110, bths:CNY62_08055, bvu:BVU_3160, erm:EYR00_04730, vig:BKP57_17365, gps:C427_4072, bvu:BVU_1300, sbr:SY1_23010, bvu:BVU_0143, bdo:EL88_06090, bdo:EL88_23805, bvu:BVU_2721